# LOC105163393 targets

Organism: Sesamum indicum
Source: PlantRegMap
Method: promoter motif matches that lie in conserved elements or pass the FunTFBS conservation filter

Targets with a functional binding site (FunTFBS) (3):
LOC105158248, LOC105162378, LOC105172334

Targets with a motif in a conserved element (11):
LOC105160845, LOC105162294, LOC105162510, LOC105165097, LOC105166090, LOC105168193, LOC105168206, LOC105173554, LOC105174300, LOC105174632, LOC105176329

Product: transcription factor MTB3
